# Base excision repair - Vibrio pelagius
KEGG pathway vpg03410
Organism: Vibrio pelagius (Prokaryotes > Bacteria > other Gammaproteobacteria > Vibrio)
The steps and any description are KEGG's general ones. This genome's genes are matched to them by orthology.
Class: Genetic Information Processing > Replication and repair

Genes:
nth (LZI70_11890): endonuclease III [K10773; EC 3.2.2.-, 4.2.99.18]
ung (LZI70_04585): uracil-DNA glycosylase [K03648; EC 3.2.2.27]
mutY (LZI70_09085): A/G-specific adenine glycosylase [K03575; EC 3.2.2.31]
mutM (LZI70_06170): bifunctional DNA-formamidopyrimidine glycosylase/DNA-(apurinic or apyrimidinic site) lyase [K10563; EC 3.2.2.23, 4.2.99.18]
LZI70_14105: helix-turn-helix domain-containing protein [K13529; EC 3.2.2.21]
LZI70_12680: DNA-3-methyladenine glycosylase I [K01246; EC 3.2.2.20]
xthA (LZI70_02005): exodeoxyribonuclease III [K01142; EC 3.1.11.2]
nfo (LZI70_04590): deoxyribonuclease IV [K01151; EC 3.1.21.2]
polA (LZI70_06505): DNA polymerase I [K02335; EC 2.7.7.7]
recJ (LZI70_04530): single-stranded-DNA-specific exonuclease RecJ [K07462; EC 3.1.-.-]
ligA (LZI70_10890): NAD-dependent DNA ligase LigA [K01972; EC 6.5.1.2]
